Carbon fixation pathways in prokaryotes - Methylomonas paludis
KEGG pathway mpad00720
Organism: Methylomonas paludis (Prokaryotes > Bacteria > other Gammaproteobacteria > Methylomonas)
The steps and any description are KEGG's general ones. This genome's genes are matched to them by orthology.
Class: Metabolism > Energy metabolism

Carbon fixation is an important pathway for autotrophs living in various environments. Plants and cyanobacteria fix CO2 as organic compounds using solar energy mainly by the reductive pentose phosphate cycle (also called Calvin cycle, Calvin-Benson cycle, or Calvin-Benson-Bassham cycle). There are, at least, five additional carbon fixation pathways known to exist in autotrophic bacteria and archaea, which differ in reducing compounds, energy source, and oxygen sensitivity of enzymes. (i) The reductive citric acid cycle (Arnon-Buchanan cycle) is found in microaerophiles and anaerobes, such as green sulfur bacteria. In one complete turn of this cycle, four molecules of CO2 are fixed by the enzymes that are sensitive to oxygen, resulting in the production of one molecule of oxaloacetate, which is itself an intermediate of the cycle. (ii) The reductive acetyl-CoA pathway (Wood-Ljungdahl pathway) is found in strictly anaerobic bacteria and archaea (Proteobacteria, Planctomycetes, Spirochaetes, and Euryarchaeota), some of which are methane-forming. A bifunctional enzyme, carbon monoxide dehydrogenase/acetyl-CoA synthase, catalyzes the reactions from CO2 to CO and from CO2 to a methyl group, and then to generate acetyl-CoA. (iii) The 3-hydroxypropionate bicycle is found in some green non-sulphur bacteria of the family Chloroflexaceae. In one complete turn of this bicycle, three molecules of bicarbonate are converted into one molecule of pyruvate. In addition, this bicycle provides the secondary benefit of useful intermediates for biosynthesis: acetyl-CoA, glyoxylate, and succinyl-CoA. (iv) The hydroxypropionate-hydroxybutyrate cycle is found in aerobic Crenarchaeota, Acidianus, Metallosphaera, and Sulfolobales. Some of the intermediates and the carboxylation reactions are the same as in the 3-hydroxypropionate bicycle. One complete turn of this cycle generates two molecules of acetyl-CoA, one of which is reutilized in the the cycle and the other is removed for cell material biosynthesis. (v) The dicarboxylate-hydroxybutyrate cycle was named after its intermediates: succinate (a kind of dicarboxylate) and hydroxybutyrate. This cycle has been found only in Ignicoccus hospitals, a strictly anaerobic hyperthermophilic archaea. Recent genome study suggests that this cycle may exist in Desulfurococcales (to which Ignicoccus belongs) and Thermoproteales (a taxon close to the origin of archaea). The first half of the cycle, from acetyl-CoA to succinate-CoA, corresponds to the reductive citric acid cycle and the latter half of the cycle, from succinate-CoA to two molecules of acetyl-CoA, corresponds to the hydroxypropionate-hydroxybutyrate cycle.

Phosphate acetyltransferase-acetate kinase pathway, acetyl-CoA => acetate (module M00579, complete in this genome):
1. Acetyl-CoA <=> Acetyl phosphate. Acetyl-CoA + Orthophosphate <=> CoA + Acetyl phosphate (R00230, EC 2.3.1.8). Catalysed by phosphate acetyltransferase: pta (KEF85_11510).
2. Acetyl phosphate <=> Acetate. ATP + Acetate <=> ADP + Acetyl phosphate (R00315, EC 2.7.2.1). Catalysed by acetate kinase: KEF85_08185, KEF85_11520.

Reductive citrate cycle (Arnon-Buchanan cycle) (module M00173, partly present):
1. Acetyl-CoA => Pyruvate. 2 Reduced ferredoxin + Acetyl-CoA + CO2 + 2 H+ <=> 2 Oxidized ferredoxin + Pyruvate + CoA (R01196, EC 1.2.7.1). Catalysed by pyruvate-ferredoxin/flavodoxin oxidoreductase: nifJ (KEF85_07030). Alternatively: Pyruvate + CoA + Oxidized flavodoxin <=> Acetyl-CoA + CO2 + Reduced flavodoxin (R10866, EC 1.2.8.1). Catalysed by pyruvate-ferredoxin/flavodoxin oxidoreductase: nifJ.
2. Pyruvate => Phosphoenolpyruvate. ATP + Pyruvate + Orthophosphate <=> AMP + Phosphoenolpyruvate + Diphosphate (R00206, EC 2.7.9.1). Catalysed by pyruvate, orthophosphate dikinase: ppdK (KEF85_06810).
3. Phosphoenolpyruvate => Oxaloacetate. Orthophosphate + Oxaloacetate <=> H2O + Phosphoenolpyruvate + CO2 (R00345, EC 4.1.1.31). Catalysed by phosphoenolpyruvate carboxylase: ppc (KEF85_09000).
4. Oxaloacetate => (S)-Malate. (S)-Malate + NAD+ <=> Oxaloacetate + NADH + H+ (R00342, EC 1.1.1.37). Catalysed by malate dehydrogenase: KEF85_02445.
5. (S)-Malate <=> Fumarate. (S)-Malate <=> Fumarate + H2O (R01082, EC 4.2.1.2). Catalysed by fumarate hydratase, class I: KEF85_00395.
6. Fumarate <=> Succinate. Quinone + Succinate <=> Hydroquinone + Fumarate (R02164, EC 1.3.5.1). Catalysed by succinate dehydrogenase flavoprotein subunit: KEF85_06845; succinate dehydrogenase iron-sulfur subunit: KEF85_06850; succinate dehydrogenase cytochrome b subunit: sdhC (KEF85_06835); succinate dehydrogenase membrane anchor subunit: sdhD (KEF85_06840).
7. Succinate => Succinyl-CoA. ATP + Succinate + CoA <=> ADP + Orthophosphate + Succinyl-CoA (R00405, EC 6.2.1.5). Catalysed by succinyl-CoA synthetase alpha subunit: sucD (KEF85_02135); succinyl-CoA synthetase beta subunit: sucC (KEF85_02130).
8. Succinyl-CoA => 2-Oxoglutarate. Reaction R01197. No gene is listed for this step.
9. 2-Oxoglutarate => Isocitrate. Reaction R00267. No gene is listed for this step.
10. Isocitrate => cis-Aconitate. Isocitrate <=> cis-Aconitate + H2O (R01900, EC 4.2.1.3). Catalysed by aconitate hydratase 2 / 2-methylisocitrate dehydratase: acnB (KEF85_03080).
11. cis-Aconitate => Citrate. Citrate <=> cis-Aconitate + H2O (R01325, EC 4.2.1.3). Catalysed by aconitate hydratase 2 / 2-methylisocitrate dehydratase: acnB.
12. Citrate => (3S)-Citryl-CoA. Reaction R01322. No gene is listed for this step.
13. (3S)-Citryl-CoA => Oxaloacetate + Acetyl-CoA. Reaction R00354. No gene is listed for this step.

Further reactions:
Acetyl-CoA => Malonyl-CoA. ATP + Acetyl-CoA + HCO3- <=> ADP + Orthophosphate + Malonyl-CoA (R00742, EC 6.4.1.2). Catalysed by acetyl-CoA carboxylase, biotin carboxylase subunit: accC (KEF85_04630); acetyl-CoA carboxylase carboxyl transferase subunit alpha: accA (KEF85_13020); acetyl-CoA carboxylase carboxyl transferase subunit beta: KEF85_12250; acetyl-CoA carboxylase biotin carboxyl carrier protein: KEF85_04625.
L-Malyl-CoA <=> Acetyl-CoA + Glyoxylate (R00473, EC 4.1.3.24). Catalysed by malyl-CoA/(S)-citramalyl-CoA lyase: KEF85_03350.
Propanoyl-CoA => L-erythro-3-Methylmalyl-CoA. Propanoyl-CoA + Glyoxylate <=> L-erythro-3-Methylmalyl-CoA (R00934, EC 4.1.3.24). Catalysed by malyl-CoA/(S)-citramalyl-CoA lyase: KEF85_03350.
(3S)-Citramalyl-CoA <=> Acetyl-CoA + Pyruvate (R00237, EC 4.1.3.25). Catalysed by malyl-CoA/(S)-citramalyl-CoA lyase: KEF85_03350.
Formate + Tetrahydrofolate => 10-Formyltetrahydrofolate. Tetrahydrofolate + Formate + ATP <=> ADP + Orthophosphate + 10-Formyltetrahydrofolate (R00943, EC 6.3.4.3). Catalysed by formate--tetrahydrofolate ligase: KEF85_02425.
10-Formyltetrahydrofolate => 5,10-Methenyltetrahydrofolate. 5,10-Methenyltetrahydrofolate + H2O <=> 10-Formyltetrahydrofolate + H+ (R01655, EC 3.5.4.9). Catalysed by methenyltetrahydrofolate cyclohydrolase: KEF85_14310.
Acetate => Acetyl-CoA. ATP + Acetate + CoA <=> AMP + Diphosphate + Acetyl-CoA (R00235, EC 6.2.1.1). Catalysed by acetyl-CoA synthetase: acs (KEF85_11330).

Modules complete in this genome:
Phosphate acetyltransferase-acetate kinase pathway, acetyl-CoA => acetate (M00579)
